Degradation of flavonoids - Pseudoblastomonas flavescens
KEGG pathway aflv00946
Organism: Pseudoblastomonas flavescens (Prokaryotes > Bacteria > Alphaproteobacteria > Pseudoblastomonas)
Derived from the reference map by orthology, which does not show that the pathway is active here.
Class: Metabolism > Biosynthesis of other secondary metabolites

Reactions:
* Daidzin => Daidzein. Daidzin + H2O <=> Daidzein + beta-D-Glucose (R13051, EC 3.2.1.21). Catalysed by beta-glucosidase: QQW98_05605.
* Genistin => Genistein. Genistin + H2O <=> Genistein + beta-D-Glucose (R13052, EC 3.2.1.21). Catalysed by beta-glucosidase: QQW98_05605.
* Isoquercitrin => Quercetin. Isoquercitrin + H2O <=> Quercetin + beta-D-Glucose (R13065, EC 3.2.1.21). Catalysed by beta-glucosidase: QQW98_05605.
* Naringenin 7-O-beta-D-glucoside => Naringenin. Naringenin 7-O-beta-D-glucoside + H2O <=> Naringenin + beta-D-Glucose (R13081, EC 3.2.1.21). Catalysed by beta-glucosidase: QQW98_05605.
